Organism: Brassica rapa
Source: MapMan bin assignment (PLAZA 5.0)

Genes assigned to this bin (5):
BraA01t00441Z, BraA01t00657Z, BraA01t00839Z, BraA03t15099Z, BraA03t15310Z

MapMan bin: Protein biosynthesis > aminoacyl-tRNA synthetase activities > aspartate-tRNA ligase
Identifier: 17.2.4
Parent bin: Protein biosynthesis > aminoacyl-tRNA synthetase activities
